One subsystem of Gemmobacter-aquarius (paromita98/RECONSTRUCTION-OF-GENOME-SCALE-METABOLIC-MODEL), a genome-scale metabolic model of Paragemmobacter aquarius: 3 reactions and 2 genes.

1. L-serine ammonia-lyase, EC 4.3.1.17, 4.2.1.13
   L-Serine → Pyruvate + NH3  (cytosol)

2. L-threonine ammonia-lyase (2-oxobutanoate-forming), EC 4.3.1.19, 4.2.1.16
   L-Threonine → NH3 + 2-Oxobutyrate  (cytosol)
   Genes: NZ_CP028918_1_3624728_3625921

3. ATP:branched-chain-fatty-acid 1-phosphotransferase, EC 2.7.2.7, 2.7.2.1, 2.7.2.15, 2.7.2.14
   H+ + ATP + Isobutyrate ⇌ ADP + 2-Methylpropionyl phosphate  (cytosol)
   Genes: NZ_CP028918_1_2435666_2434542

Genes: NZ_CP028918_1_3624728_3625921, NZ_CP028918_1_2435666_2434542

Subsystem: L-threonine degradation I